A KEGG organism pathway
Organism: Delftia acidovorans (Prokaryotes > Bacteria > Betaproteobacteria > Delftia)
Derived from the reference map by orthology, which does not show that the pathway is active here.

Reactions
* p-Tolualdehyde => Toluate. p-Tolualdehyde + NADP+ + H2O <=> Toluate + NADPH + H+ (R05289, EC 1.2.1.28). Catalysed by benzaldehyde dehydrogenase (NAD): Daci_5094.
* 2-Methylbenzaldehyde => o-Toluate. 2-Methylbenzaldehyde + NADP+ + H2O <=> o-Toluate + NADPH + H+ (R05663, EC 1.2.1.28). Catalysed by benzaldehyde dehydrogenase (NAD): Daci_5094.
* 3-Methylbenzaldehyde => m-Methylbenzoate. 3-Methylbenzaldehyde + NADP+ + H2O <=> m-Methylbenzoate + NADPH + H+ (R05664, EC 1.2.1.28). Catalysed by benzaldehyde dehydrogenase (NAD): Daci_5094.
* 2-Hydroxy-5-methyl-cis,cis-muconate <=> 2-Oxo-5-methyl-cis-muconate (R05389, EC 5.3.2.6). Catalysed by 4-oxalocrotonate tautomerase: Daci_0663.

This pathway is Xylene degradation - Delftia acidovorans.
KEGG pathway dac00622
Class: Metabolism > Xenobiotics biodegradation and metabolism
